Protoporphyrin-IX biosynthesis in Sulfitobacter marinus

Class: Porphyrin-containing compound metabolism. Proteins placed by automatic annotation (unreviewed entries).

Sub-pathway: 5-aminolevulinate from glycine
Step 1 of 1: 5-aminolevulinate synthase (EC 2.3.1.37). Genes: SAMN04488040_0662 (A0A1I6QD33)
  succinyl-CoA + glycine + H(+) = 5-aminolevulinate + CO2 + CoA [RHEA:12921]

Sub-pathway: coproporphyrinogen-III from 5-aminolevulinate
Step 1 of 4: porphobilinogen synthase (EC 4.2.1.24). Genes: SAMN04488040_0820 (A0A1I6QNP4)
  2 5-aminolevulinate = porphobilinogen + 2 H2O + H(+) [RHEA:24064]
Step 2 of 4: hydroxymethylbilane synthase (EC 2.5.1.61). Genes: hemC (SAMN04488040_3342, A0A1I6VIL5)
  4 porphobilinogen + H2O = hydroxymethylbilane + 4 NH4(+) [RHEA:13185]
Step 4 of 4: uroporphyrinogen decarboxylase (EC 4.1.1.37). Genes: hemE (SAMN04488040_3343, A0A1I6VIE6)
  uroporphyrinogen III + 4 H(+) = coproporphyrinogen III + 4 CO2 [RHEA:19865]

Sub-pathway: protoporphyrinogen-IX from coproporphyrinogen-III (AdoMet route)
Step 1 of 1: coproporphyrinogen dehydrogenase (EC 1.3.98.3). Genes: SAMN04488040_3307 (A0A1I6VH94)
  coproporphyrinogen III + 2 S-adenosyl-L-methionine = protoporphyrinogen IX + 2 5'-deoxyadenosine + 2 L-methionine + 2 CO2 [RHEA:15425]

Sub-pathway: protoporphyrin-IX from protoporphyrinogen-IX
Step 1 of 1. Genes: SAMN04488040_2065 (A0A1I6T534)
  protoporphyrinogen IX + 3 A = protoporphyrin IX + 3 AH2 [RHEA:62000]
